One subsystem of AGORA2 Parabacteroides chinchillae DSM 29073, a genome-scale metabolic model of Parabacteroides chinchillae DSM 29073, version 2.01: 24 reactions and 20 genes.
Reactions are grouped by the subsystem they have in other AGORA2 strains.

1. 4-amino-4-deoxychorismate synthase, EC 2.6.1.85
   chorismate + L-glutamine → 4-amino-4-deoxychorismate + L-glutamate  (cytoplasm)
   Genes: C4S38_RS00740 or C4S38_RS00740 or C4S38_RS10430
   MetaNetX MNXR30623

2. 4-aminobenzoate synthase, EC 4.1.3.38
   4-amino-4-deoxychorismate → 4-Aminobenzoate + H+ + Pyruvate  (cytoplasm)
   Genes: C4S38_RS10425
   MetaNetX MNXR467

3. dihydropteroate synthase, EC 2.5.1.15
   2-Amino-4-hydroxy-6-hydroxymethyl-7,8-dihydropteridine + 4-Aminobenzoate → Dihydropteroate + H2O  (cytoplasm)
   Genes: C4S38_RS12400
   MetaNetX MNXR1587

4. dihydrofolate synthase, EC 6.3.2.12
   ATP + Dihydropteroate + L-glutamate → ADP + 7,8-Dihydrofolate + H+ + phosphate  (cytoplasm)
   Genes: C4S38_RS02675 and C4S38_RS02675
   MetaNetX MNXR32670

5. dihydrofolate reductase, EC 1.5.1.3
   7,8-Dihydrofolate + NADP+ ⇌ Folate + NADPH  (cytoplasm)
   Genes: C4S38_RS03490
   MetaNetX MNXR2269

6. Dihydrofolate Reductase, EC 1.5.1.3
   7,8-Dihydrofolate + H+ + NADPH ⇌ NADP+ + 5,6,7,8-Tetrahydrofolate  (cytoplasm)
   Genes: C4S38_RS03490
   Rhea 15012; KEGG R00939; MetaNetX MNXR97401

7. TetrahydrofolateL-glutamate gamma-ligase (ADP-forming), EC 6.3.2.17
   ATP + L-glutamate + 5,6,7,8-Tetrahydrofolate → ADP + H+ + phosphate + Tetrahydrofolyl-[Glu](2)  (cytoplasm)
   Genes: C4S38_RS02675 and C4S38_RS02675
   MetaNetX MNXR82872

8. Formate-Tetrahydrofolate Ligase, EC 6.3.2.17
   ATP + Formate + 5,6,7,8-Tetrahydrofolate → 10-Formyltetrahydrofolate + ADP + phosphate  (cytoplasm)
   Genes: C4S38_RS07490
   MetaNetX MNXR2319

9. Folylpolyglutamate Synthetase (10Fthf), EC 6.3.2.17
   10-Formyltetrahydrofolate + ATP + 4 L-glutamate → 10-formyltetrahydrofolate-[Glu](5) + ADP + 3 H2O + H+ + phosphate  (cytoplasm)
   Genes: C4S38_RS02675 and C4S38_RS02675
   MetaNetX MNXR81305

10. Methenyltetrahydrofolate Cyclohydrolase, EC 3.5.4.9
   H2O + 5,10-Methenyltetrahydrofolate ⇌ 10-Formyltetrahydrofolate + H+  (cytoplasm)
   Genes: C4S38_RS07490 or (C4S38_RS05845 and C4S38_RS05845)
   Rhea 23703; KEGG R01655; MetaNetX MNXR101748

11. Glutamate formiminotransferase (EC 2.1.2.5) @ Glutamate formyltransferase
   5-Formiminotetrahydrofolate + L-glutamate ⇌ N-Formimidoyl-L-glutamate + H+ + 5,6,7,8-Tetrahydrofolate  (cytoplasm)
   Genes: C4S38_RS04205
   MetaNetX MNXR32839

12. dihydropteroate synthase, EC 2.5.1.15
   2-Amino-4-hydroxy-6-hydroxymethyl-7,8-dihydropteridine diphosphate + 4-Aminobenzoate → Dihydropteroate + Diphosphate  (cytoplasm)
   Genes: C4S38_RS12400
   MetaNetX MNXR69004

13. alkaline phosphatase (Dihydroneopterin), EC 3.1.3.1
   7,8-dihydroneopterin 3-triphosphate(4-) + 3 H2O → Dihydroneopterin + 2 H+ + 3 phosphate  (cytoplasm)
   Genes: C4S38_RS07725 or C4S38_RS01030 or C4S38_RS06055
   MetaNetX MNXR603

14. dihydroneopterin aldolase, EC 4.1.2.25
   Dihydroneopterin → 2-Amino-4-hydroxy-6-hydroxymethyl-7,8-dihydropteridine + glycolaldehyde  (cytoplasm)
   Genes: C4S38_RS11430
   MetaNetX MNXR1567

15. 2-amino-4-hydroxy-6-hydroxymethyldihydropteridine diphosphokinase, EC 2.7.6.3
   2-Amino-4-hydroxy-6-hydroxymethyl-7,8-dihydropteridine + ATP → 2-Amino-4-hydroxy-6-hydroxymethyl-7,8-dihydropteridine diphosphate + AMP + H+  (cytoplasm)
   Genes: C4S38_RS11820 or C4S38_RS01415
   MetaNetX MNXR55638

16. Meso-diaminopimelate D-dehydrogenase, EC 1.4.1.16
   meso-2,6-Diaminoheptanedioate + H2O + NADP+ ⇌ H+ + L-2-Amino-6-oxopimelate + NADPH + Ammonium  (cytoplasm)
   Genes: C4S38_RS04585
   MetaNetX MNXR93769

17. Formiminotetrahydrofolate Cyclodeaminase (Ec 4.3.1.4), EC 3.2.1.18
   5-Formiminotetrahydrofolate + 2 H+ ⇌ 5,10-Methenyltetrahydrofolate + Ammonium  (cytoplasm)
   Genes: C4S38_RS04195
   MetaNetX MNXR82885

18. Methylenetetrahydrofolate Dehydrogenase (NADP), EC 1.5.1.5
   5,10-Methylenetetrahydrofolate + NADP+ ⇌ 5,10-Methenyltetrahydrofolate + NADPH  (cytoplasm)
   Genes: C4S38_RS05845 and C4S38_RS05845
   Rhea 22815; KEGG R01220; MetaNetX MNXR101749

19. 5-Formethyltetrahydrofolate Cyclo-Ligase, EC 6.3.3.2
   5-formyltetrahydrofolate(2-) + ATP → ADP + 5,10-Methenyltetrahydrofolate + phosphate  (cytoplasm)
   Genes: C4S38_RS05910
   Rhea 10491; KEGG R02301; MetaNetX MNXR99668

20. methylenetetrahydrofolate reductase NADPH2, EC 1.5.1.20
   5-Methyltetrahydrofolate + NADP+ ⇌ 2 H+ + 5,10-Methylenetetrahydrofolate + NADPH  (cytoplasm)
   Genes: C4S38_RS00705
   MetaNetX MNXR3645

21. GTP 7, 8-8, 9-Dihydrolase, EC 3.5.4.16
   GTP + H2O → Formamidopyrimidine nucleoside triphosphate  (cytoplasm)
   Genes: C4S38_RS12175
   MetaNetX MNXR2834

22. Formamidopyrimidine Nucleoside Triphosphate 7, 8-8, 9-Dihydrolase, EC 3.5.4.16
   Formamidopyrimidine nucleoside triphosphate + H2O → 2,5-Diaminopyrimidine nucleoside triphosphate + Formate + H+  (cytoplasm)
   Genes: C4S38_RS12175
   MetaNetX MNXR85297

23. GTP 7, 8-8, 9-Dihydrolase, EC 3.5.4.16
   2,5-Diaminopyrimidine nucleoside triphosphate → 2,5-Diamino-6-(5-triphosphoryl-3,4-trihydroxy-2-oxopentyl)- amino-4-oxopyrimidine  (cytoplasm)
   Genes: C4S38_RS12175
   MetaNetX MNXR74388

24. 2-Amino-4-Hydroxy-6- (Erythro-1, 2, 3-Trihydroxypropyl) Dihydropteridine Triphosphate 7, 8-8, 9-Dihydrolase, EC 3.5.4.16
   7,8-dihydroneopterin 3-triphosphate(4-) + H2O → 2,5-Diamino-6-(5-triphosphoryl-3,4-trihydroxy-2-oxopentyl)- amino-4-oxopyrimidine  (cytoplasm)
   Genes: C4S38_RS12175
   MetaNetX MNXR74304

Genes: C4S38_RS10425, C4S38_RS00740, C4S38_RS10430, C4S38_RS07725, C4S38_RS01030, C4S38_RS06055, C4S38_RS04585, C4S38_RS03490, C4S38_RS02675, C4S38_RS11430, C4S38_RS12400, C4S38_RS04195, C4S38_RS05910, C4S38_RS07490, C4S38_RS04205, C4S38_RS11820, C4S38_RS01415, C4S38_RS00705, C4S38_RS05845, C4S38_RS12175

Subsystem: Folate metabolism